Organism: Porcincola intestinalis. Proteins placed by automatic annotation (unreviewed entries).

Other members. Genes: FYJ35_10640 (A0A6L5X7F5)

Pathway: siroheme biosynthesis (porphyrin-containing compound metabolism) in Porcincola intestinalis.
